# Butanoate metabolism - Sneathia vaginalis
KEGG pathway sns00650
Organism: Sneathia vaginalis (Prokaryotes > Bacteria > Fusobacteriota > Sneathia)
Genes are placed on KEGG's reference pathway by orthology. The organism may not use every step.
Class: Metabolism > Carbohydrate metabolism

Reactions:
* Acetyl-CoA <=> Acetoacetyl-CoA. 2 Acetyl-CoA <=> CoA + Acetoacetyl-CoA (R00238, EC 2.3.1.9). Catalysed by acetyl-CoA C-acetyltransferase: VC03_01120.
* Acetoacetyl-CoA + Acetyl-CoA => (S)-3-Hydroxy-3-methylglutaryl-CoA. (S)-3-Hydroxy-3-methylglutaryl-CoA + CoA <=> Acetyl-CoA + H2O + Acetoacetyl-CoA (R01978, EC 2.3.3.10). Catalysed by hydroxymethylglutaryl-CoA synthase: VC03_01125.
* Pyruvate => Acetyl-CoA. Acetyl-CoA + Formate <=> CoA + Pyruvate (R00212, EC 2.3.1.54). Catalysed by formate C-acetyltransferase: VC03_02280.
* Pyruvate => Acetyl-CoA. 2 Reduced ferredoxin + Acetyl-CoA + CO2 + 2 H+ <=> 2 Oxidized ferredoxin + Pyruvate + CoA (R01196, EC 1.2.7.1). Catalysed by pyruvate-ferredoxin/flavodoxin oxidoreductase: VC03_03425.
* Butanal => Butanoyl-CoA. Butanal + CoA + NAD+ <=> Butanoyl-CoA + NADH + H+ (R01172, EC 1.2.1.10). Catalysed by acetaldehyde dehydrogenase / alcohol dehydrogenase: VC03_05595.

Compounds on the reference map, across all species:
Pyruvate; Acetyl-CoA; L-Glutamate; 2-Oxoglutarate; Succinate; Succinyl-CoA; Fumarate; Methanol; Butanoyl-CoA; Acetoacetate; Acetone; Succinate semialdehyde; Butanoic acid; Acetoacetyl-CoA; 4-Aminobutanoate; (S)-3-Hydroxy-3-methylglutaryl-CoA; (R)-Malate; Diacetyl; (R)-Acetoin; Crotonoyl-CoA; 4-Hydroxybutanoic acid; (R)-3-Hydroxybutanoate; (S)-3-Hydroxybutanoyl-CoA; Maleic acid; Butanal; (S)-Acetoin; Propan-2-ol; Vinylacetyl-CoA; Glutaconyl-1-CoA; Butanoylphosphate; 2-Hydroxyglutarate; (R,R)-Butane-2,3-diol; (S,S)-Butane-2,3-diol; 2-Hydroxyglutaryl-CoA; (R)-3-Hydroxybutanoyl-CoA; (R)-3-((R)-3-Hydroxybutanoyloxy)butanoate; (S)-2-Acetolactate; 1-Butanol; Poly-beta-hydroxybutyrate; 3-Butynoate; 3-Butyn-1-al; 3-Butyn-1-ol; 4-Hydroxybutyryl-CoA; Methyl acetate; meso-2,3-Butanediol; Propane; Butane

Related pathways:
* Glycolysis / Gluconeogenesis; Citrate cycle (TCA cycle); Alanine, aspartate and glutamate metabolism; Arginine and proline metabolism; Pyruvate metabolism
